# Fc gamma R-mediated phagocytosis - Eptesicus fuscus (big brown bat)
KEGG pathway efus04666
Organism: Eptesicus fuscus (big brown bat) (Eukaryotes > Animals > Mammals > Chiroptera)
Projected from a reference pathway through KEGG orthologs, so not all of it need apply to this organism.
Class: Organismal Systems > Immune system

[Interactions and regulation (reference wiring, genes placed by orthology)]
  PTPRC activates HCK/LYN by dephosphorylation.
  HCK/LYN activates FCGR1A, 103296484 [FCGR2A], 103296485 [FCGR3] and GAB2 by phosphorylation.
  GAB2 binds PIK3CA group (PIK3CA, PIK3CD, PIK3CB, PIK3R3, PIK3R2, PIK3R1).
  PIK3CA group activates PLCG1/PLCG2 by binding.
  PIK3CA group indirectly activates the complex of DNM2 + AMPH/BIN1.
  PIK3CA group activates Phosphatidylinositol-3,4,5-trisphosphate.
  Phosphatidylinositol-3,4,5-trisphosphate binds PLCG1/PLCG2.
  Phosphatidylinositol-3,4,5-trisphosphate activates PLD1/PLD2 and AKT2/AKT3/AKT1.
  Phosphatidylinositol-3,4,5-trisphosphate indirectly activates MYO10.
  AKT2/AKT3/AKT1 activates RPS6KB2/RPS6KB1.
  PLCG1/PLCG2 activates D-myo-Inositol 1,4,5-trisphosphate and Diacylglycerol.
  Diacylglycerol activates PRKCD/103305423 [PRKCE].
  PRKCD/103305423 [PRKCE] inhibits MARCKS/MARCKSL1 by phosphorylation.
  PRKCD/103305423 [PRKCE] activates RAF1 and PLA2G6.
  RAF1 activates MAP2K1 by phosphorylation.
  MAP2K1 activates MAPK1/MAPK3 by phosphorylation.
  MAPK1/MAPK3 activates PLA2G4D group (PLA2G4D, PLA2G4E, PLA2G4F, PLA2G4A).
  PLA2G4D group activates Arachidonate.
  PLA2G6 activates Arachidonate.
  PLD1/PLD2 activates SPHK2/SPHK1.
  PLD1/PLD2 activates Phosphatidate.
  Phosphatidate activates PIP5K1B/PIP5K1C/PIP5K1A and PLPP3/PLPP2/PLPP1.
  PLPP3/PLPP2/PLPP1 activates Diacylglycerol.
  PIP5K1B/PIP5K1C/PIP5K1A activates 1-Phosphatidyl-D-myo-inositol 4,5-bisphosphate.
  1-Phosphatidyl-D-myo-inositol 4,5-bisphosphate binds SCIN/GSN (indirect effect).
  1-Phosphatidyl-D-myo-inositol 4,5-bisphosphate activates WAS.
  WAS activates ACTR2 group (ACTR2, ACTR3, ACTR3B, ARPC5, ARPC5L, ARPC4, ARPC3, ARPC1A, ARPC1B, ARPC2).
  SPHK2/SPHK1 activates Sphingosine 1-phosphate.
  103296485 [FCGR3] binds SYK.
  103296485 [FCGR3] binds CRKL/CRK (indirect effect).
  SYK activates PIK3CA group and PLCG1/PLCG2 by phosphorylation.
  SYK indirectly activates PLD1/PLD2, ARF6 and VAV3/VAV2/VAV1.
  ARF6 activates PLD1/PLD2 and PIP5K1B/PIP5K1C/PIP5K1A.
  VAV3/VAV2/VAV1 activates RAC1/RAC2.
  VAV3/VAV2/VAV1 indirectly activates CDC42/103286714 [CDC42]/103289160 [CDC42].
  CDC42/103286714 [CDC42]/103289160 [CDC42] activates the complex of WAS + VASP.
  RAC1/RAC2 activates PIP5K1B/PIP5K1C/PIP5K1A and PAK1.
  RAC1/RAC2 indirectly activates WASF1/WASF2/WASF3 and ARF6.
  WASF1/WASF2/WASF3 activates ACTR2 group.
  PAK1 activates LIMK1/LIMK2 by phosphorylation.
  LIMK1/LIMK2 inhibits CFL1/CFL2/103290294 [CFL] by phosphorylation.
  CRKL/CRK activates DOCK1 by binding.
  DOCK1 activates RAC1/RAC2.
  103296484 [FCGR2A] binds SYK.
  103296484 [FCGR2A] binds CRKL/CRK (indirect effect).
  FCGR1A binds SYK.
  FCGR1A binds CRKL/CRK (indirect effect).
  FCGR2B binds INPP5D/INPPL1.
  LAT binds PIK3CA group.
  129148251 [IGH] activates FCGR1A, 103296484 [FCGR2A] and 103296485 [FCGR3] by binding.
  Calcium cation activates PRKCA/PRKCB/PRKCG and SCIN/GSN.
  PRKCA/PRKCB/PRKCG activates PLA2G6 and NCF1.
  ASAP2/ASAP3/ASAP1 activates ARF6.

[Genes]
  PIP5K1B (103289128): phosphatidylinositol 4-phosphate 5-kinase type-1 beta [K00889; EC 2.7.1.68]
  PIP5K1C (103294396): phosphatidylinositol 4-phosphate 5-kinase type-1 gamma isoform X5 [K00889; EC 2.7.1.68]
  PIP5K1A (103298997): phosphatidylinositol 4-phosphate 5-kinase type-1 alpha isoform X2 [K00889; EC 2.7.1.68]
  PIK3CA (103286747): phosphatidylinositol 4,5-bisphosphate 3-kinase catalytic subunit alpha isoform [K00922; EC 2.7.1.153]
  PIK3CD (103295411): phosphatidylinositol 4,5-bisphosphate 3-kinase catalytic subunit delta isoform isoform X1 [K00922; EC 2.7.1.153]
  PIK3CB (103296140): phosphatidylinositol 4,5-bisphosphate 3-kinase catalytic subunit beta isoform isoform X1 [K00922; EC 2.7.1.153]
  PLPP3 (103284057): phospholipid phosphatase 3 [K01080; EC 3.1.3.4, 3.1.3.113, 3.1.3.114, 3.1.3.115]
  PLPP2 (103294328): phospholipid phosphatase 2 [K01080; EC 3.1.3.4, 3.1.3.113, 3.1.3.114, 3.1.3.115]
  PLPP1 (103303104): phospholipid phosphatase 1 isoform X1 [K01080; EC 3.1.3.4, 3.1.3.113, 3.1.3.114, 3.1.3.115]
  PLD1 (103286804): phospholipase D1 [K01115; EC 3.1.4.4]
  PLD2 (103299852): phospholipase D2 [K01115; EC 3.1.4.4]
  PLCG1 (103303954): 1-phosphatidylinositol 4,5-bisphosphate phosphodiesterase gamma-1 [K01116; EC 3.1.4.11]
  PIK3R3 (103294784): phosphatidylinositol 3-kinase regulatory subunit gamma [K02649]
  PIK3R2 (103299551): phosphatidylinositol 3-kinase regulatory subunit beta [K02649]
  PIK3R1 (103305161): phosphatidylinositol 3-kinase regulatory subunit alpha isoform X1 [K02649]
  PRKCA (103293119): protein kinase C alpha type isoform X1 [K02677; EC 2.7.11.13]
  INPP5D (103283442): phosphatidylinositol 3,4,5-trisphosphate 5-phosphatase 1 [K03084; EC 3.1.3.86]
  RAF1 (103295757): RAF proto-oncogene serine/threonine-protein kinase isoform X1 [K04366; EC 2.7.11.1]
  MAP2K1 (103283794): dual specificity mitogen-activated protein kinase kinase 1 isoform X2 [K04368; EC 2.7.12.2]
  MAPK1 (103287001): mitogen-activated protein kinase 1 isoform X1 [K04371; EC 2.7.11.24]
  MAPK3 (103296283): mitogen-activated protein kinase 3 [K04371; EC 2.7.11.24]
  RAC1 (103299146): ras-related C3 botulinum toxin substrate 1 isoform X1 [K04392]
  103286714: cell division control protein 42 homolog [K04393]
  103289160: LOW QUALITY PROTEIN: cell division control protein 42 homolog [K04393]
  CDC42 (103291971): cell division control protein 42 homolog isoform X1 [K04393]
  PAK1 (103293618): serine/threonine-protein kinase PAK 1 [K04409; EC 2.7.11.1]
  CRKL (103286991): crk-like protein [K04438]
  CRK (103291758): adapter molecule crk isoform X1 [K04438]
  AKT2 (103284312): RAC-beta serine/threonine-protein kinase isoform X2 [K04456; EC 2.7.11.1]
  AKT3 (103293483): RAC-gamma serine/threonine-protein kinase [K04456; EC 2.7.11.1]
  AKT1 (103301793): RAC-alpha serine/threonine-protein kinase isoform X1 [K04456; EC 2.7.11.1]
  RPS6KB2 (103291072): ribosomal protein S6 kinase beta-2 [K04688; EC 2.7.11.1]
  RPS6KB1 (103293178): ribosomal protein S6 kinase beta-1 isoform X1 [K04688; EC 2.7.11.1]
  SPHK2 (103297659): sphingosine kinase 2 isoform X3 [K04718; EC 2.7.1.91]
  SPHK1 (103298394): sphingosine kinase 1 isoform X1 [K04718; EC 2.7.1.91]
  VAV3 (103291132): guanine nucleotide exchange factor VAV3 [K05730]
  VAV2 (103296145): guanine nucleotide exchange factor VAV2 isoform X1 [K05730]
  VAV1 (103303157): proto-oncogene vav isoform X1 [K05730]
  LIMK1 (103286048): LIM domain kinase 1 [K05743; EC 2.7.11.1]
  LIMK2 (103286833): LIM domain kinase 2 isoform X1 [K05744; EC 2.7.11.1]
  WAS (103301284): actin nucleation-promoting factor WAS [K05747]
  WASF2 (103291893): actin-binding protein WASF2 [K05748]
  WASF1 (103301156): actin-binding protein WASF1 [K05753]
  ARPC5 (103290021): actin-related protein 2/3 complex subunit 5 [K05754]
  ARPC5L (103298511): actin-related protein 2/3 complex subunit 5-like protein isoform X1 [K05754]
  ARPC4 (103295429): actin-related protein 2/3 complex subunit 4 isoform X1 [K05755]
  ARPC3 (103287040): actin-related protein 2/3 complex subunit 3 isoform X2 [K05756]
  ARPC1A (103285957): actin-related protein 2/3 complex subunit 1A isoform X2 [K05757]
  ARPC1B (103285958): actin-related protein 2/3 complex subunit 1B [K05757]
  ARPC2 (103289324): actin-related protein 2/3 complex subunit 2 isoform X1 [K05758]
  103290294: cofilin-1-like [K05765]
  CFL1 (103290977): cofilin-1 isoform X1 [K05765]
  CFL2 (103301986): cofilin-2 isoform X1 [K05765]
  SCIN (103294550): scinderin isoform X1 [K05768]
  GSN (103295683): gelsolin isoform X1 [K05768]
  LYN (103287627): tyrosine-protein kinase Lyn isoform X1 [K05854; EC 2.7.10.2]
  SYK (103300004): tyrosine-protein kinase SYK [K05855; EC 2.7.10.2]
  PLCG2 (103284403): 1-phosphatidylinositol 4,5-bisphosphate phosphodiesterase gamma-2 [K05859; EC 3.1.4.11]
  PRKCD (103290422): protein kinase C delta type [K06068; EC 2.7.11.13]
  WASF3 (103296736): actin-binding protein WASF3 isoform X1 [K06083]
  VASP (103301437): vasodilator-stimulated phosphoprotein isoform X1 [K06274]
  103296485: low affinity immunoglobulin gamma Fc region receptor III-B isoform X1 [K06463]
  103296484: low affinity immunoglobulin gamma Fc region receptor III-like [K06472]
  PTPRC (114229593): receptor-type tyrosine-protein phosphatase C [K06478; EC 3.1.3.48]
  FCGR1A (103299030): high affinity immunoglobulin gamma Fc receptor I [K06498]
  129148251: uncharacterized protein LOC129148251 [K06856]
  LAT (103300825): linker for activation of T-cells family member 1 [K07362]
  RAC2 (103288892): ras-related C3 botulinum toxin substrate 2 [K07860]
  ARF6 (103283767): ADP-ribosylation factor 6 [K07941]
  NCF1 (103286263): neutrophil cytosol factor 1 [K08011]
  GAB2 (103293630): GRB2-associated-binding protein 2 [K08091]
  HCK (103285800): tyrosine-protein kinase HCK isoform X1 [K08893; EC 2.7.10.2]
  ASAP2 (103283178): arf-GAP with SH3 domain, ANK repeat and PH domain-containing protein 2 isoform X1 [K12488]
  ASAP3 (103291958): LOW QUALITY PROTEIN: arf-GAP with SH3 domain, ANK repeat and PH domain-containing protein 3 [K12488]
  ASAP1 (103302410): arf-GAP with SH3 domain, ANK repeat and PH domain-containing protein 1 isoform X1 [K12488]
  MYO10 (103295245): unconventional myosin-X [K12559]
  FCGR2B (103296486): low affinity immunoglobulin gamma Fc region receptor II-b isoform X5 [K12560]
  MARCKS (103284862): myristoylated alanine-rich C-kinase substrate [K12561]
  AMPH (103293872): amphiphysin isoform X1 [K12562]
  BIN1 (103301226): myc box-dependent-interacting protein 1 isoform X1 [K12562]
  MARCKSL1 (103300140): MARCKS-related protein [K13536]
  DOCK1 (103299320): dedicator of cytokinesis protein 1 [K13708]
  INPPL1 (103293662): phosphatidylinositol 3,4,5-trisphosphate 5-phosphatase 2 isoform X2 [K15909; EC 3.1.3.86]
  PLA2G4D (103287344): cytosolic phospholipase A2 delta [K16342; EC 3.1.1.4]
  PLA2G4E (103287517): cytosolic phospholipase A2 epsilon [K16342; EC 3.1.1.4]
  PLA2G4F (103287518): cytosolic phospholipase A2 zeta [K16342; EC 3.1.1.4]
  PLA2G4A (103290127): cytosolic phospholipase A2 [K16342; EC 3.1.1.4]
  PLA2G6 (103288871): 85/88 kDa calcium-independent phospholipase A2 isoform X2 [K16343; EC 3.1.1.4]
  ACTR2 (103291478): actin-related protein 2 isoform X1 [K17260]
  103305423: protein kinase C epsilon type isoform X1 [K18050; EC 2.7.11.13]
  ACTR3 (103287752): actin-related protein 3 [K18584]
  ACTR3B (103301769): actin-related protein 3B isoform X1 [K18584]
  PRKCB (103296210): protein kinase C beta type isoform X1 [K19662; EC 2.7.11.13]
  PRKCG (103303678): protein kinase C gamma type [K19663; EC 2.7.11.13]
  DNM2 (103301120): dynamin-2 isoform X1 [K23484; EC 3.6.5.5]
